One subsystem of Gut microbiome atlas model msp_1016, a genome-scale metabolic model of unclassified Oscillospiraceae (metagenomic species pangenome msp_1016): 10 reactions.
The model file names no subsystems; reactions are grouped by the subsystem or pathway that their identifiers have in BiGG, VMH, KEGG or MetaCyc, so a group may be only a fragment of its pathway.

1. L-Serine hydro-lyase (adding indoleglycerol-phosphate), EC 4.2.1.20
   L-Serine + indol -> H2O + L-Tryptophan  (cytosol)

2. Phosphoenolpyruvate:D-erythrose-4-phosphate, EC 2.5.1.54, 4.1.2.15
   H2O + Phosphoenolpyruvate + D-Erythrose4-phosphate -> Phosphate + H+ + DAHP  (cytosol)

3. 2-Dehydro-3-deoxy-D-arabino-heptonate 7-phosphate phosphate-lyase, EC 4.2.3.4, 4.6.1.3
   DAHP -> Phosphate + H+ + 5-Dehydroquinate  (cytosol)

4. 3-Dehydroquinate hydro-lyase, EC 4.2.1.10
   5-Dehydroquinate -> H2O + 3-Dehydroshikimate  (cytosol)

5. Shikimate:NADP+ 5-oxidoreductase, EC 1.1.1.25, 1.1.1.282
   NADP + Shikimate <-> NADPH + H+ + 3-Dehydroshikimate  (cytosol)

6. (1S,2R)-1-C-(indol-3-yl)glycerol 3-phosphate, EC 4.1.2.8, 4.2.1.20
   Glyceraldehyde3-phosphate + indol -> Indoleglycerol phosphate  (cytosol)

7. ATP:shikimate 3-phosphotransferase, EC 2.7.1.71
   ATP + Shikimate -> ADP + 3-phosphoshikimate  (cytosol)

8. Phosphoenolpyruvate:3-phosphoshikimate, EC 2.5.1.19
   Phosphoenolpyruvate + 3-phosphoshikimate <-> Phosphate + H+ + 5-O--1-Carboxyvinyl-3-phosphoshikimate  (cytosol)

9. 5-O-(1-Carboxyvinyl)-3-phosphoshikimate phosphate-lyase, EC 4.2.3.5
   5-O--1-Carboxyvinyl-3-phosphoshikimate -> Phosphate + H+ + Chorismate  (cytosol)

10. Chorismate pyruvatemutase, EC 5.4.99.5
   Chorismate -> Prephenate  (cytosol)

Subsystem: Phenylalanine, tyrosine and tryptophan biosynthesis